One subsystem of AGORA2 Lactobacillus amylovorus GRL1118, a genome-scale metabolic model of Lactobacillus amylovorus GRL1118, version 2.01: 4 reactions and 6 genes.
Reactions are grouped by the subsystem they have in other AGORA2 strains.

- Chloramphenicol + H+ + NADPH ⇌ H2O + NADP+ + Nitrosochloramphenicol in the cytoplasm. Chloramphenicol Microbiota nitroreduction, encoded by 695562.4.1025.peg or 695562.4.1038.peg or 695562.4.1485.peg or 695562.4.1940.peg or 695562.4.598.peg.
- Clonazepam + 3 H+ + 3 NADPH ⇌ 7-Aminoclonazepam + 2 H2O + 3 NADP+ in the cytoplasm. Clonazepam Microbiota nitroreduction, encoded by 695562.4.1025.peg or 695562.4.1038.peg or 695562.4.1485.peg or 695562.4.1940.peg or 695562.4.598.peg.
- H2O + Lactulose → D-Fructose + D-Galactose in the extracellular. B-Galactosidase (Lactulose), Extracellular, encoded by 695562.4.1486_10.peg.
- 3 H+ + 3 NADPH + Nitrazepam, Benzalin, Neozepam ⇌ 7-Amino Nitrozepam + 2 H2O + 3 NADP+ in the cytoplasm. Nitrazepam Microbiota nitroreduction, encoded by 695562.4.1025.peg or 695562.4.1038.peg or 695562.4.1485.peg or 695562.4.1940.peg or 695562.4.598.peg.

Subsystem: Drug metabolism